Ribosome - Streptomyces flavofungini
KEGG pathway sfp03010
Organism: Streptomyces flavofungini (Prokaryotes > Bacteria > Actinomycetota > Streptomyces)
Projected from a reference pathway through KEGG orthologs, so not all of it need apply to this organism.
Class: Genetic Information Processing > Translation

## Genes
  QUY26_09780: 16S ribosomal RNA [K01977]
  QUY26_16635: 16S ribosomal RNA [K01977]
  QUY26_21030: 16S ribosomal RNA [K01977]
  QUY26_24115: 16S ribosomal RNA [K01977]
  QUY26_31515: 16S ribosomal RNA [K01977]
  QUY26_34270: 16S ribosomal RNA [K01977]
  QUY26_09775: 23S ribosomal RNA [K01980]
  QUY26_16630: 23S ribosomal RNA [K01980]
  QUY26_21035: 23S ribosomal RNA [K01980]
  QUY26_24120: 23S ribosomal RNA [K01980]
  QUY26_31520: 23S ribosomal RNA [K01980]
  QUY26_34275: 23S ribosomal RNA [K01980]
  rrf (QUY26_09770): 5S ribosomal RNA [K01985]
  rrf (QUY26_16625): 5S ribosomal RNA [K01985]
  rrf (QUY26_21040): 5S ribosomal RNA [K01985]
  rrf (QUY26_24125): 5S ribosomal RNA [K01985]
  rrf (QUY26_31525): 5S ribosomal RNA [K01985]
  rrf (QUY26_34280): 5S ribosomal RNA [K01985]
  rpsA (QUY26_30260): 30S ribosomal protein S1 [K02945]
  rpsB (QUY26_10280): 30S ribosomal protein S2 [K02967]
  rpsC (QUY26_15430): 30S ribosomal protein S3 [K02982]
  rpsD (QUY26_33595): 30S ribosomal protein S4 [K02986]
  rpsE (QUY26_15375): 30S ribosomal protein S5 [K02988]
  rpsF (QUY26_19730): 30S ribosomal protein S6 [K02990]
  rpsG (QUY26_15480): 30S ribosomal protein S7 [K02992]
  rpsH (QUY26_15390): 30S ribosomal protein S8 [K02994]
  rpsI (QUY26_15295): 30S ribosomal protein S9 [K02996]
  rpsJ (QUY26_15465): 30S ribosomal protein S10 [K02946]
  rpsK (QUY26_15330): 30S ribosomal protein S11 [K02948]
  rpsL (QUY26_15485): 30S ribosomal protein S12 [K02950]
  rpsM (QUY26_15335): 30S ribosomal protein S13 [K02952]
  QUY26_15395: type Z 30S ribosomal protein S14 [K02954]
  rpsN (QUY26_17100): 30S ribosomal protein S14 [K02954]
  rpsO (QUY26_09825): 30S ribosomal protein S15 [K02956]
  rpsP (QUY26_10365): 30S ribosomal protein S16 [K02959]
  rpsQ (QUY26_15415): 30S ribosomal protein S17 [K02961]
  rpsR (QUY26_17075): 30S ribosomal protein S18 [K02963]
  rpsR (QUY26_19740): 30S ribosomal protein S18 [K02963]
  rpsS (QUY26_15440): 30S ribosomal protein S19 [K02965]
  rpsT (QUY26_26565): 30S ribosomal protein S20 [K02968]
  rplA (QUY26_15525): 50S ribosomal protein L1 [K02863]
  rplB (QUY26_15445): 50S ribosomal protein L2 [K02886]
  rplC (QUY26_15460): 50S ribosomal protein L3 [K02906]
  rplD (QUY26_15455): 50S ribosomal protein L4 [K02926]
  rplE (QUY26_15400): 50S ribosomal protein L5 [K02931]
  rplF (QUY26_15385): 50S ribosomal protein L6 [K02933]
  rplI (QUY26_19745): 50S ribosomal protein L9 [K02939]
  rplJ (QUY26_15510): 50S ribosomal protein L10 [K02864]
  rplK (QUY26_15530): 50S ribosomal protein L11 [K02867]
  rplL (QUY26_15505): 50S ribosomal protein L7/L12 [K02935]
  rplM (QUY26_15300): 50S ribosomal protein L13 [K02871]
  rplN (QUY26_15410): 50S ribosomal protein L14 [K02874]
  rplO (QUY26_15365): 50S ribosomal protein L15 [K02876]
  rplP (QUY26_15425): 50S ribosomal protein L16 [K02878]
  rplQ (QUY26_15320): 50S ribosomal protein L17 [K02879]
  rplR (QUY26_15380): 50S ribosomal protein L18 [K02881]
  rplS (QUY26_10345): 50S ribosomal protein L19 [K02884]
  rplT (QUY26_32760): 50S ribosomal protein L20 [K02887]
  rplU (QUY26_26395): 50S ribosomal protein L21 [K02888]
  rplV (QUY26_15435): 50S ribosomal protein L22 [K02890]
  rplW (QUY26_15450): 50S ribosomal protein L23 [K02892]
  rplX (QUY26_15405): 50S ribosomal protein L24 [K02895]
  QUY26_23485: 50S ribosomal protein L25/general stress protein Ctc [K02897]
  rpmA (QUY26_26400): 50S ribosomal protein L27 [K02899]
  rpmB (QUY26_10520): 50S ribosomal protein L28 [K02902]
  rpmB (QUY26_17095): 50S ribosomal protein L28 [K02902]
  rpmC (QUY26_15420): 50S ribosomal protein L29 [K02904]
  rpmD (QUY26_15370): 50S ribosomal protein L30 [K02907]
  rpmE (QUY26_11945): 50S ribosomal protein L31 [K02909]
  QUY26_17085: type B 50S ribosomal protein L31 [K02909]
  rpmF (QUY26_10485): 50S ribosomal protein L32 [K02911]
  rpmF (QUY26_37445): 50S ribosomal protein L32 [K02911]
  rpmG (QUY26_15590): 50S ribosomal protein L33 [K02913]
  rpmG (QUY26_17090): 50S ribosomal protein L33 [K02913]
  rpmH (QUY26_19600): 50S ribosomal protein L34 [K02914]
  rpmI (QUY26_32755): 50S ribosomal protein L35 [K02916]
  rpmJ (QUY26_15340): 50S ribosomal protein L36 [K02919]
